Coenzyme metabolism > iron-sulfur cluster assembly machinery > cytosolic CIA system > transfer phase
Lupinus albus, MapMan bin assignment (PLAZA 5.0)

Identifier: 7.11.3.2
Parent bin: Coenzyme metabolism > iron-sulfur cluster assembly machinery > cytosolic CIA system
Child terms with annotated genes: Coenzyme metabolism > iron-sulfur cluster assembly machinery > cytosolic CIA system > transfer phase > assembly factor (CIA1) (1); Coenzyme metabolism > iron-sulfur cluster assembly machinery > cytosolic CIA system > transfer phase > carrier protein (CIA2/AE7) (2); Coenzyme metabolism > iron-sulfur cluster assembly machinery > cytosolic CIA system > transfer phase > assembly factor (MMS19) (1); Coenzyme metabolism > iron-sulfur cluster assembly machinery > cytosolic CIA system > transfer phase > assembly factor (NAR1) (1)

Coenzyme metabolism > iron-sulfur cluster assembly machinery > cytosolic CIA system > transfer phase > assembly factor (CIA1) (1):
Lalb_Chr20g0111731

Coenzyme metabolism > iron-sulfur cluster assembly machinery > cytosolic CIA system > transfer phase > carrier protein (CIA2/AE7) (2):
Lalb_Chr16g0377841 Lalb_Chr09g0325391

Coenzyme metabolism > iron-sulfur cluster assembly machinery > cytosolic CIA system > transfer phase > assembly factor (MMS19) (1):
Lalb_Chr14g0373021

Coenzyme metabolism > iron-sulfur cluster assembly machinery > cytosolic CIA system > transfer phase > assembly factor (NAR1) (1):
Lalb_Chr20g0119411
